MapMan bin: Nutrient uptake > metal homeostasis
Species: Vaccinium macrocarpon
Database: MapMan bin assignment (PLAZA 5.0)
Identifier: 25.4
Parent bin: Nutrient uptake
Child terms with annotated genes: Nutrient uptake > metal homeostasis > reduction-based strategy uptake (8); Nutrient uptake > metal homeostasis > iron (40); Nutrient uptake > metal homeostasis > copper (6)

Nutrient uptake > metal homeostasis > reduction-based strategy uptake (8):
- vmacro06633
- vmacro06634
- vmacro13254
- vmacro13255
- vmacro19311
- vmacro19809
- vmacro19811
- vmacro20911

Nutrient uptake > metal homeostasis > iron (40):
vmacro01391, vmacro01563, vmacro01912, vmacro02006, vmacro02294, vmacro03254, vmacro03736, vmacro04156, vmacro04229, vmacro04381, vmacro05437, vmacro05973, vmacro06419, vmacro08594, vmacro09322, vmacro09749, vmacro09779, vmacro10003, vmacro11505, vmacro11770, vmacro12237, vmacro13573, vmacro13666, vmacro15430, vmacro17553,
vmacro17689, vmacro17704, vmacro18196, vmacro18198, vmacro19420, vmacro19448, vmacro19524, vmacro19584, vmacro20316, vmacro20317, vmacro20334, vmacro20430, vmacro20431, vmacro21849, vmacro22134

Nutrient uptake > metal homeostasis > copper (6):
- vmacro03016
- vmacro04769
- vmacro08227
- vmacro10296
- vmacro17110
- vmacro17132
